Organism: Melittangium boletus DSM 14713. Proteins placed by automatic annotation (unreviewed entries).

Other members. Genes: MEBOL_005465 (A0A250ILC4)

Pathway: glycosylphosphatidylinositol-anchor biosynthesis (glycolipid biosynthesis) in Melittangium boletus DSM 14713.
